Beta-ketoadipate pathway in Marinomonas piezotolerans

Class: Aromatic compound metabolism. Proteins placed by automatic annotation (unreviewed entries).

Sub-pathway: 5-oxo-4,5-dihydro-2-furylacetate from catechol
Step 1 of 3: catechol 1,2-dioxygenase (EC 1.13.11.1). Genes: catA (DN730_00815, A0A370UEL0)
  catechol + O2 = cis,cis-muconate + 2 H(+) [RHEA:23852]
Step 3 of 3: muconolactone Delta-isomerase (EC 5.3.3.4). Genes: catC (DN730_00810, A0A370UD60)
  (S)-muconolactone = (4,5-dihydro-5-oxofuran-2-yl)-acetate [RHEA:12348]
